Glycine biosynthesis in Shewanella maritima

Class: Amino-acid biosynthesis. Proteins placed by automatic annotation (unreviewed entries).

Sub-pathway: glycine from L-serine
Step 1 of 1: glycine hydroxymethyltransferase (EC 2.1.2.1). Genes: glyA (EXU30_05270, A0A411PEZ4)
  (6R)-5,10-methylene-5,6,7,8-tetrahydrofolate + glycine + H2O = (6S)-5,6,7,8-tetrahydrofolate + L-serine [RHEA:15481]
